Lipoprotein biosynthesis (N-acyl transfer) in Capnocytophaga canimorsus Cc5

Class: Protein modification. Proteins placed by automatic annotation (unreviewed entries).

Member: apolipoprotein N-acyltransferase (EC 2.3.1.269). Genes: lnt (Ccan_14760, F9YQY2)
  N-terminal S-1,2-diacyl-sn-glyceryl-L-cysteinyl-[lipoprotein] + a glycerophospholipid = N-acyl-S-1,2-diacyl-sn-glyceryl-L-cysteinyl-[lipoprotein] + a 2-acyl-sn-glycero-3-phospholipid + H(+) [RHEA:48228]
